A KEGG organism pathway
Organism: Devosia oryziradicis (Prokaryotes > Bacteria > Alphaproteobacteria > Devosia)
Projected from a reference pathway through KEGG orthologs, so not all of it need apply to this organism.

Reactions
  4-Amino-5-hydroxymethyl-2-methylpyrimidine diphosphate + 2-(2-Carboxy-4-methylthiazol-5-yl)ethyl phosphate => Thiamin monophosphate. 4-Amino-5-hydroxymethyl-2-methylpyrimidine diphosphate + 2-(2-Carboxy-4-methylthiazol-5-yl)ethyl phosphate <=> Thiamin monophosphate + Diphosphate + CO2 (R10712, EC 2.5.1.3). Catalysed by thiamine-phosphate pyrophosphorylase: JI749_05980.
  Thiamine => Thiamin diphosphate. ATP + Thiamine <=> AMP + Thiamin diphosphate (R00619, EC 2.7.6.2). Catalysed by thiamine pyrophosphokinase: JI749_06200.
  4-Amino-5-hydroxymethyl-2-methylpyrimidine diphosphate + 4-Methyl-5-(2-phosphooxyethyl)thiazole => Thiamin monophosphate. 4-Amino-5-hydroxymethyl-2-methylpyrimidine diphosphate + 4-Methyl-5-(2-phosphooxyethyl)thiazole <=> Diphosphate + Thiamin monophosphate (R03223, EC 2.5.1.3). Catalysed by thiamine-phosphate pyrophosphorylase: JI749_05980.
  Thiamin diphosphate => Thiamin triphosphate. Thiamin diphosphate + ADP <=> Thiamin triphosphate + AMP (R11319, EC 2.7.4.3). Catalysed by adenylate kinase: JI749_10865.
  D-Glyceraldehyde 3-phosphate + Pyruvate => 1-Deoxy-D-xylulose 5-phosphate. Pyruvate + D-Glyceraldehyde 3-phosphate <=> 1-Deoxy-D-xylulose 5-phosphate + CO2 (R05636, EC 2.2.1.7). Catalysed by 1-deoxy-D-xylulose-5-phosphate synthase: JI749_05535.
  [Enzyme]-cysteine + L-Cysteine => [Enzyme]-S-sulfanylcysteine. [Enzyme]-cysteine + L-Cysteine <=> [Enzyme]-S-sulfanylcysteine + L-Alanine (R07460, EC 2.8.1.7). Catalysed by cysteine desulfurase: JI749_12165.

The pathway described above: Thiamine metabolism - Devosia oryziradicis
KEGG pathway doy00730
Class: Metabolism > Metabolism of cofactors and vitamins
